EMBL GEMs Bacillus azotoformans LMG 9581: Methionine Metabolism
Organism: Bacillus azotoformans LMG 9581
18 reactions and 12 genes.
The model file names no subsystems; reactions are grouped by the subsystem or pathway that their identifiers have in BiGG, VMH, KEGG or MetaCyc, so a group may be only a fragment of its pathway.

1. Homoserine O trans acetylase (HSERTA), EC 2.3.1.31
   Acetyl-CoA + L-Homoserine <-> Coenzyme A + O Acetyl L homoserine  (cytosol)
   Genes: WP_003330872.1

2. O acetylhomoserine  thiol  lyase (AHSERL2), EC 2.5.1.49
   Hydrogen sulfide + O Acetyl L homoserine -> Acetate + H+ + L-Homocysteine  (cytosol)
   Genes: WP_003329225.1 or WP_003330872.1 or P9E47_RS19675 [WP_003332123_1]

3. Methionine synthase (METS), EC 2.1.1.13
   5-Methyltetrahydrofolate + L-Homocysteine -> H+ + L-Methionine + 5,6,7,8-Tetrahydrofolate  (cytosol)
   Genes: P9E47_RS15910 [WP_003331971_1] or WP_039957670.1

4. Methionine adenosyltransferase (METAT), EC 2.5.1.6
   ATP + H2O + L-Methionine -> S-Adenosyl-L-methionine + Phosphate + Diphosphate  (cytosol)
   Genes: WP_003333217.1

5. Cytosine 5 methyltransferase (CYTOM), EC 2.1.1.37
   S-Adenosyl-L-methionine + Cytosine <-> S-Adenosyl-L-homocysteine + H+ + 5-Methylcytosine  (cytosol)

6. S-adenosylhomocysteine nucleosidase (AHCYSNS), EC 3.2.2.9
   S-Adenosyl-L-homocysteine + H2O -> Adenine + S-Ribosyl-L-homocysteine  (cytosol)
   Genes: mtnN [WP_003329813_1]

7. S-ribosylhomocysteine cleavage enzyme (RHCCE), EC 4.4.1.21
   S-Ribosyl-L-homocysteine -> 4,5-dihydroxy-2,3-pentanedione + L-Homocysteine  (cytosol)
   Genes: P9E47_RS18485 [WP_003332980_1]

8. 4,5-dihydroxy-2,3-pentanedione cyclization (spontaneous) (DHPTDCs)
   4,5-dihydroxy-2,3-pentanedione -> H2O + 4-hydroxy-5-methyl-3(2H)-furanone  (cytosol)
   Genes: none (spontaneous)

9. METS (METS_1), EC 2.1.1.13
   5-Methyltetrahydrofolate + L-Homocysteine -> L-Methionine + 5,6,7,8-Tetrahydrofolate  (cytosol)
   Genes: P9E47_RS15910 [WP_003331971_1]

10. Methionine g lyase (METGL), EC 4.4.1.11
   H2O + L-Methionine -> 2-Oxobutanoate + Ammonium + Methanethiol  (cytosol)
   Genes: P9E47_RS16645 [WP_003330399_1] or P9E47_RS19675 [WP_003332123_1]

11. Metb1 (METB1), EC 2.5.1.48
   L-Cysteine + O Acetyl L homoserine -> Acetate + L-Cystathionine + H+  (cytosol)
   Genes: P9E47_RS19675 [WP_003332123_1]

12. Cystathionine g lyase (CYSTGL), EC 4.4.1.1
   L-Cystathionine + H2O -> 2-Oxobutanoate + L-Cysteine + Ammonium  (cytosol)
   Genes: P9E47_RS19675 [WP_003332123_1]

13. O-succinylhomoserine lyase (L-cysteine) (SHSL1), EC 2.5.1.48
   L-Cysteine + O-Succinyl-L-homoserine -> L-Cystathionine + H+ + Succinate  (cytosol)
   Genes: WP_003329225.1 or P9E47_RS19675 [WP_003332123_1]

14. Cystathionine b-lyase (CYSTL), EC 4.4.1.8
   L-Cystathionine + H2O -> L-Homocysteine + Ammonium + Pyruvate  (cytosol)
   Genes: WP_003331335.1 or P9E47_RS19675 [WP_003332123_1]

15. Homoserine O-succinyltransferase (HSST), EC 2.3.1.46
   L-Homoserine + Succinyl-CoA -> Coenzyme A + O-Succinyl-L-homoserine  (cytosol)
   Genes: metA [WP_003329665_1]

16. O succinylhomoserine lyase  H2S (SHSL2), EC 2.5.1.-, 2.5.1.48
   Hydrogen sulfide + O-Succinyl-L-homoserine -> L-Homocysteine + Succinate  (cytosol)
   Genes: WP_003332904.1

17. O-succinylhomoserine lyase (H2S) (SHSL2r), EC 2.5.1.48
   Hydrogen sulfide + O-Succinyl-L-homoserine -> H+ + L-Homocysteine + Succinate  (cytosol)
   Genes: WP_003330872.1 or P9E47_RS19675 [WP_003332123_1]

18. O succinylhomoserine lyase  elimination   reversible (SHSL4r), EC 4.2.99.9
   H2O + O-Succinyl-L-homoserine -> 2-Oxobutanoate + H+ + Ammonium + Succinate  (cytosol)
   Genes: P9E47_RS19675 [WP_003332123_1] or WP_003332904.1